# Arginine and proline metabolism - Shigella dysenteriae 1617 (serotype 1)
KEGG pathway sdz00330
Organism: Shigella dysenteriae 1617 (serotype 1) (Prokaryotes > Bacteria > Enterobacteria > Shigella)
Derived from the reference map by orthology, which does not show that the pathway is active here.
Class: Metabolism > Amino acid metabolism

GABA biosynthesis, prokaryotes, putrescine => GABA (module M00136, complete in this genome)
1. Putrescine => gamma-L-Glutamylputrescine. ATP + L-Glutamate + Putrescine <=> ADP + Orthophosphate + gamma-L-Glutamylputrescine (R07414, EC 6.3.1.11). Catalysed by gamma-glutamylputrescine synthase: Asd1617_02624.
2. gamma-L-Glutamylputrescine => gamma-Glutamyl-gamma-aminobutyraldehyde. gamma-L-Glutamylputrescine + H2O + Oxygen <=> gamma-Glutamyl-gamma-aminobutyraldehyde + Ammonia + Hydrogen peroxide (R07415, EC 1.4.3.-). Catalysed by gamma-glutamylputrescine oxidase: Asd1617_02616.
3. gamma-Glutamyl-gamma-aminobutyraldehyde => 4-(L-gamma-Glutamylamino)butanoate. gamma-Glutamyl-gamma-aminobutyraldehyde + NAD+ + H2O <=> 4-(L-gamma-Glutamylamino)butanoate + NADH + H+ (R07417, EC 1.2.1.99). Catalysed by 4-(gamma-glutamylamino)butanal dehydrogenase: Asd1617_02618. Alternatively: gamma-Glutamyl-gamma-aminobutyraldehyde + NADP+ + H2O <=> 4-(L-gamma-Glutamylamino)butanoate + NADPH + H+ (R07418, EC 1.2.1.99). Catalysed by 4-(gamma-glutamylamino)butanal dehydrogenase: Asd1617_02618.
4. 4-(L-gamma-Glutamylamino)butanoate => 4-Aminobutanoate. 4-(L-gamma-Glutamylamino)butanoate + H2O <=> 4-Aminobutanoate + L-Glutamate (R07419, EC 3.5.1.94). Catalysed by gamma-glutamyl-gamma-aminobutyrate hydrolase: Asd1617_02621.

Polyamine biosynthesis, arginine => agmatine => putrescine => spermidine (module M00133, complete in this genome)
1. L-Arginine => Agmatine. L-Arginine <=> Agmatine + CO2 (R00566, EC 4.1.1.19). Catalysed by arginine decarboxylase: Asd1617_05351; arginine decarboxylase: Asd1617_04179.
2. Agmatine => Putrescine. Agmatine + H2O <=> Putrescine + Urea (R01157, EC 3.5.3.11). Catalysed by agmatinase: Asd1617_04188.
3. New starting compound: S-Adenosyl-L-methionine => S-Adenosylmethioninamine. S-Adenosyl-L-methionine + H+ <=> S-Adenosylmethioninamine + CO2 (R00178, EC 4.1.1.50). Catalysed by S-adenosylmethionine decarboxylase: Asd1617_00032.
4. S-Adenosylmethioninamine + Putrescine => Spermidine. S-Adenosylmethioninamine + Putrescine <=> 5'-Methylthioadenosine + Spermidine (R01920, EC 2.5.1.16). Catalysed by spermidine synthase: Asd1617_00033.

Proline biosynthesis, glutamate => proline (module M00015, complete in this genome)
1. L-Glutamate => L-Glutamyl 5-phosphate. ATP + L-Glutamate <=> ADP + L-Glutamyl 5-phosphate (R00239, EC 2.7.2.11). Catalysed by glutamate 5-kinase: Asd1617_00611.
2. L-Glutamyl 5-phosphate => L-Glutamate 5-semialdehyde. L-Glutamate 5-semialdehyde + Orthophosphate + NADP+ <=> L-Glutamyl 5-phosphate + NADPH + H+ (R03313, EC 1.2.1.41). Catalysed by glutamate-5-semialdehyde dehydrogenase: Asd1617_00610.
3. L-Glutamate 5-semialdehyde <=> (S)-1-Pyrroline-5-carboxylate. L-Glutamate 5-semialdehyde <=> (S)-1-Pyrroline-5-carboxylate + H2O (R03314). Non-enzymatic.
4. (S)-1-Pyrroline-5-carboxylate <=> L-Proline. L-Proline + NADP+ <=> (S)-1-Pyrroline-5-carboxylate + NADPH + H+ (R01251, EC 1.5.1.2). Catalysed by pyrroline-5-carboxylate reductase: Asd1617_00454.

Proline degradation, proline => glutamate (module M00970, complete in this genome)
1. L-Proline => (S)-1-Pyrroline-5-carboxylate. L-Proline + Quinone <=> (S)-1-Pyrroline-5-carboxylate + Hydroquinone (R01253, EC 1.5.5.2). Catalysed by RHH-type transcriptional regulator, proline utilization regulon repressor / proline dehydrogenase / delta 1-pyrroline-5-carboxylate dehydrogenase: Asd1617_01254.
2. (S)-1-Pyrroline-5-carboxylate <=> L-Glutamate 5-semialdehyde. L-Glutamate 5-semialdehyde <=> (S)-1-Pyrroline-5-carboxylate + H2O (R03314). Non-enzymatic.
3. L-Glutamate 5-semialdehyde => L-Glutamate. L-Glutamate 5-semialdehyde + NADP+ + H2O <=> L-Glutamate + NADPH + H+ (R13148, EC 1.2.1.88). Catalysed by RHH-type transcriptional regulator, proline utilization regulon repressor / proline dehydrogenase / delta 1-pyrroline-5-carboxylate dehydrogenase: Asd1617_01254.

Arginine succinyltransferase pathway, arginine => glutamate (module M00879, partly present)
1. L-Arginine => N2-Succinyl-L-arginine. Succinyl-CoA + L-Arginine <=> CoA + N2-Succinyl-L-arginine (R00832, EC 2.3.1.109). Catalysed by arginine N-succinyltransferase: Asd1617_02045.
2. N2-Succinyl-L-arginine => N2-Succinyl-L-ornithine. N2-Succinyl-L-arginine + 2 H2O <=> N2-Succinyl-L-ornithine + CO2 + 2 Ammonia (R04189, EC 3.5.3.23). Catalysed by succinylarginine dihydrolase: Asd1617_02048.
3. N2-Succinyl-L-ornithine => N-Succinyl-L-glutamate 5-semialdehyde. Reaction R04217. No gene is listed for this step.
4. N-Succinyl-L-glutamate 5-semialdehyde => N-Succinyl-L-glutamate. N-Succinyl-L-glutamate 5-semialdehyde + NAD+ + H2O <=> N-Succinyl-L-glutamate + NADH + H+ (R05049, EC 1.2.1.71). Catalysed by succinylglutamic semialdehyde dehydrogenase: Asd1617_02046.
5. N-Succinyl-L-glutamate => L-Glutamate. N-Succinyl-L-glutamate + H2O <=> L-Glutamate + Succinate (R00411, EC 3.5.1.96). Catalysed by succinylglutamate desuccinylase: Asd1617_02049.

Further reactions
- (S)-1-Pyrroline-5-carboxylate <=> L-Proline. L-Proline + NAD+ <=> (S)-1-Pyrroline-5-carboxylate + NADH + H+ (R01248, EC 1.5.1.2). Catalysed by pyrroline-5-carboxylate reductase: Asd1617_00454.
- L-Ornithine => Putrescine. L-Ornithine <=> Putrescine + CO2 (R00670, EC 4.1.1.17). Catalysed by ornithine decarboxylase: Asd1617_04152.
- 4-Aminobutyraldehyde => 4-Aminobutanoate. 4-Aminobutyraldehyde + NAD+ + H2O <=> 4-Aminobutanoate + NADH + H+ (R02549, EC 1.2.1.19). Catalysed by aminobutyraldehyde dehydrogenase: Asd1617_02308.
- Putrescine => N-Acetylputrescine. Acetyl-CoA + Putrescine <=> CoA + N-Acetylputrescine (R01154, EC 2.3.1.57). Catalysed by diamine N-acetyltransferase: Asd1617_02109.
- Putrescine => 4-Aminobutyraldehyde. Putrescine + 2-Oxoglutarate <=> 4-Aminobutyraldehyde + L-Glutamate (R01155, EC 2.6.1.82). Catalysed by putrescine aminotransferase: Asd1617_04344.
- L-Glutamate 5-semialdehyde => L-Glutamate. L-Glutamate 5-semialdehyde + NAD+ + H2O <=> L-Glutamate + NADH + H+ (R00245, EC 1.2.1.88). Catalysed by RHH-type transcriptional regulator, proline utilization regulon repressor / proline dehydrogenase / delta 1-pyrroline-5-carboxylate dehydrogenase: Asd1617_01254.
- (S)-1-Pyrroline-5-carboxylate => L-Glutamate. (S)-1-Pyrroline-5-carboxylate + NAD+ + 2 H2O <=> L-Glutamate + NADH + H+ (R00707, EC 1.2.1.88). Catalysed by RHH-type transcriptional regulator, proline utilization regulon repressor / proline dehydrogenase / delta 1-pyrroline-5-carboxylate dehydrogenase: Asd1617_01254.
- L-1-Pyrroline-3-hydroxy-5-carboxylate => Hydroxyproline. Hydroxyproline + NAD+ <=> L-1-Pyrroline-3-hydroxy-5-carboxylate + NADH + H+ (R03291, EC 1.5.1.2). Catalysed by pyrroline-5-carboxylate reductase: Asd1617_00454.
- L-1-Pyrroline-3-hydroxy-5-carboxylate => Hydroxyproline. Hydroxyproline + NADP+ <=> L-1-Pyrroline-3-hydroxy-5-carboxylate + NADPH + H+ (R03293, EC 1.5.1.2). Catalysed by pyrroline-5-carboxylate reductase: Asd1617_00454.
- L-4-Hydroxyglutamate semialdehyde => L-erythro-4-Hydroxyglutamate. L-erythro-4-Hydroxyglutamate + NADH + H+ <=> L-4-Hydroxyglutamate semialdehyde + NAD+ + H2O (R05051, EC 1.2.1.88). Catalysed by RHH-type transcriptional regulator, proline utilization regulon repressor / proline dehydrogenase / delta 1-pyrroline-5-carboxylate dehydrogenase: Asd1617_01254.
- L-erythro-4-Hydroxyglutamate => (4R)-4-Hydroxy-2-oxoglutarate. L-erythro-4-Hydroxyglutamate + 2-Oxoglutarate <=> (4R)-4-Hydroxy-2-oxoglutarate + L-Glutamate (R05052, EC 2.6.1.1). Catalysed by aspartate aminotransferase: Asd1617_03139.
- L-1-Pyrroline-3-hydroxy-5-carboxylate => L-erythro-4-Hydroxyglutamate. L-1-Pyrroline-3-hydroxy-5-carboxylate + NAD+ + 2 H2O <=> L-erythro-4-Hydroxyglutamate + NADH + H+ (R04444, EC 1.2.1.88). Catalysed by RHH-type transcriptional regulator, proline utilization regulon repressor / proline dehydrogenase / delta 1-pyrroline-5-carboxylate dehydrogenase: Asd1617_01254.
- L-1-Pyrroline-3-hydroxy-5-carboxylate => L-erythro-4-Hydroxyglutamate. L-1-Pyrroline-3-hydroxy-5-carboxylate + NADP+ + 2 H2O <=> L-erythro-4-Hydroxyglutamate + NADPH + H+ (R04445, EC 1.2.1.88). Catalysed by RHH-type transcriptional regulator, proline utilization regulon repressor / proline dehydrogenase / delta 1-pyrroline-5-carboxylate dehydrogenase: Asd1617_01254.

Modules complete in this genome
- Polyamine biosynthesis, arginine => agmatine => putrescine => spermidine (M00133)
- GABA biosynthesis, prokaryotes, putrescine => GABA (M00136)
- Proline biosynthesis, glutamate => proline (M00015)
- Proline degradation, proline => glutamate (M00970)
